UMP biosynthesis via de novo pathway in Pteruthius melanotis

Class: Pyrimidine metabolism. Proteins placed by automatic annotation (unreviewed entries).

Sub-pathway: orotate from (S)-dihydroorotate (quinone route)
Step 1 of 1: dihydroorotate dehydrogenase (quinone) (EC 1.3.5.2). Genes: Dhodh (PTEMEL_R14704, A0A852N9U2)
  (S)-dihydroorotate + a quinone = orotate + a quinol [RHEA:30187]

Sub-pathway: UMP from orotate
Step 2 of 2: orotidine-5'-phosphate decarboxylase (EC 4.1.1.23); orotate phosphoribosyltransferase (EC 2.4.2.10). Genes: Umps (PTEMEL_R07991, A0A852MN06)
  orotidine 5'-phosphate + H(+) = UMP + CO2 [RHEA:11596]
  orotidine 5'-phosphate + diphosphate = orotate + 5-phospho-alpha-D-ribose 1-diphosphate [RHEA:10380]
